Organism: Blautia segnis. Proteins placed by automatic annotation (unreviewed entries).

Sub-pathway: AMP from IMP
Step 1 of 2: adenylosuccinate synthase (EC 6.3.4.4). Genes: purA (H8S54_16665, A0A8I0ADJ0), purA (H8S54_05700, A0A8I0DQL2)
  IMP + L-aspartate + GTP = N(6)-(1,2-dicarboxyethyl)-AMP + GDP + phosphate + 2 H(+) [RHEA:15753]
Step 2 of 2: adenylosuccinate lyase (EC 4.3.2.2). Genes: H8S54_05695 (A0A8I0DQC0)
  (2S)-2-[5-amino-1-(5-phospho-beta-D-ribosyl)imidazole-4-carboxamido]succinate = 5-amino-1-(5-phospho-beta-D-ribosyl)imidazole-4-carboxamide + fumarate [RHEA:23920]
  N(6)-(1,2-dicarboxyethyl)-AMP = fumarate + AMP [RHEA:16853]

Pathway: AMP biosynthesis via de novo pathway (purine metabolism) in Blautia segnis.
